PlantSEED subsystem: Acetyl-CoA biosynthesis

Organism: Cucumis sativus. PlantSEED functional roles with their genes and reactions; genes were assigned by protein similarity to curated Arabidopsis enzymes.

ATP-citrate (pro-S-)-lyase, subunit 1 (EC 2.3.3.8)
  genes: Cucsa.050870.1, Cucsa.394360.1
  ATP + CoA + Citrate <=> ADP + Phosphate + Acetyl-CoA + Oxaloacetate
ATP-citrate (pro-S-)-lyase, subunit 2 (EC 2.3.3.8)
  genes: Cucsa.056060.1, Cucsa.020790.1
  ATP + CoA + Citrate <=> ADP + Phosphate + Acetyl-CoA + Oxaloacetate
Dihydrolipoamide acetyltransferase component of pyruvate dehydrogenase complex (EC 2.3.1.12)
  genes: Cucsa.163200.1, Cucsa.341030.1, Cucsa.283680.1, Cucsa.240920.1
  NAD + CoA + Pyruvate <=> NADH + CO2 + Acetyl-CoA
Dihydrolipoamide dehydrogenase of pyruvate dehydrogenase complex (EC 1.8.1.4)
  genes: Cucsa.316060.1
  NAD + CoA + Pyruvate <=> NADH + CO2 + Acetyl-CoA
Pyruvate dehydrogenase E1 component alpha subunit (EC 1.2.4.1)
  genes: Cucsa.005560.1, Cucsa.285660.1, Cucsa.349760.1
  NAD + CoA + Pyruvate <=> NADH + CO2 + Acetyl-CoA
Pyruvate dehydrogenase E1 component beta subunit (EC 1.2.4.1)
  genes: Cucsa.349340.1, Cucsa.054610.1
  NAD + CoA + Pyruvate <=> NADH + CO2 + Acetyl-CoA
Acetyl-coenzyme A synthetase (EC 6.2.1.1)
  genes: Cucsa.300050.1, Cucsa.031940.1
  ATP + CoA + Acetate <=> PPi + AMP + Acetyl-CoA
L-lactate dehydrogenase (EC 1.1.1.27)
  genes: Cucsa.301900.1, Cucsa.301890.1
  NAD + L-Lactate <=> NADH + Pyruvate + H+
Pyruvate decarboxylase (EC 4.1.1.1)
  genes: Cucsa.176600.1, Cucsa.046790.1, Cucsa.130020.1, Cucsa.151690.1, Cucsa.130000.1, Cucsa.130010.1
  Pyruvate + H+ => CO2 + Acetaldehyde
Aldehyde dehydrogenase (EC 1.2.1.3)
  genes: Cucsa.197000.1, Cucsa.133240.1, Cucsa.360160.1, Cucsa.201220.1, Cucsa.065510.1, Cucsa.125400.1, Cucsa.125390.1
  H2O + NAD + Acetaldehyde => NADH + Acetate + 2 H+
Alcohol dehydrogenase (EC 1.1.1.1)
  genes: Cucsa.193270.1, Cucsa.250130.1, Cucsa.250120.1, Cucsa.343180.1, Cucsa.244660.1, Cucsa.219440.1, Cucsa.103840.1, Cucsa.269430.1, Cucsa.079190.1, Cucsa.079160.1
  NAD + Ethanol <=> NADH + H+ + Acetaldehyde
Acetolactate synthase large subunit (EC 2.2.1.6)
  genes: Cucsa.157320.1
  2 Pyruvate + H+ => CO2 + (S)-2-Acetolactate
  Pyruvate + H+ + 2-Oxobutyrate => CO2 + 2-Aceto-2-hydroxybutanoate
Acetolactate synthase small subunit (EC 2.2.1.6)
  genes: Cucsa.022840.1, Cucsa.356370.1, Cucsa.356380.1
  2 Pyruvate + H+ => CO2 + (S)-2-Acetolactate
  Pyruvate + H+ + 2-Oxobutyrate => CO2 + 2-Aceto-2-hydroxybutanoate

Class: Central Carbon

MetaCyc pathways covered: acetyl-CoA biosynthesis III (from citrate); pyruvate fermentation to lactate; pyruvate fermentation to ethanol II